Pathway: Cobalamin transport and metabolism - Desulfobulbus oralis
KEGG pathway deo04980
Organism: Desulfobulbus oralis (Prokaryotes > Bacteria > Thermodesulfobacteriota > Desulfobulbus)
Derived from the reference map by orthology, which does not show that the pathway is active here.
Class: Organismal Systems > Digestive system

Interactions and regulation (reference wiring, genes placed by orthology):
CAY53_02645 [MMAB] activates Cob(II)alamin by binding.
Cobamide coenzyme activates CAY53_04705 [MUT]/CAY53_04710 [MUT].
Cobamide coenzyme binds CAY53_04700 [MMAA].
CAY53_04700 [MMAA] binds CAY53_04705 [MUT]/CAY53_04710 [MUT].

Genes:
CAY53_02645: ATP:cob(I)alamin adenosyltransferase [K00798; EC 2.5.1.17]
CAY53_04700: methylmalonyl Co-A mutase-associated GTPase MeaB [K07588; EC 3.6.5.-]
CAY53_04705: methylmalonyl-CoA mutase [K01847; EC 5.4.99.2]
CAY53_04710: methylmalonyl-CoA mutase [K01847; EC 5.4.99.2]
CAY53_09960: 5-methyltetrahydrofolate--homocysteine methyltransferase [K00548; EC 2.1.1.13]
CAY53_09965: 5-methyltetrahydrofolate--homocysteine methyltransferase [K00548; EC 2.1.1.13]
